Hematopoietic cell lineage - Phyllostomus discolor (pale spear-nosed bat)
KEGG pathway pdic04640
Organism: Phyllostomus discolor (pale spear-nosed bat) (Eukaryotes > Animals > Mammals > Chiroptera)
Genes are placed on KEGG's reference pathway by orthology. The organism may not use every step.
Class: Organismal Systems > Immune system

Genes:
* DNTT (114497769): DNA nucleotidylexotransferase isoform X1 [K00977; EC 2.7.7.31]
* CD38 (114491309): ADP-ribosyl cyclase/cyclic ADP-ribose hydrolase 1 [K01242; EC 3.2.2.6, 2.4.99.20]
* MME (114490570): neprilysin isoform X1 [K01389; EC 3.4.24.11]
* TNF (114495334): tumor necrosis factor isoform X1 [K03156]
* CD55 (114512107): complement decay-accelerating factor isoform X1 [K04006]
* CD59 (114499996): CD59 glycoprotein [K04008]
* CR1 (114512109): complement component (3b/4b) receptor 1 [K04011]
* 114512110: complement receptor type 2 [K04012]
* CR2 (114512181): complement receptor type 2 [K04012]
* IL1A (114499978): interleukin-1 alpha [K04383]
* IL1R1 (114499425): interleukin-1 receptor type 1 isoform X2 [K04386]
* IL1R2 (114500036): interleukin-1 receptor type 2 isoform X1 [K04387]
* CD14 (114510320): monocyte differentiation antigen CD14 [K04391]
* IL1B (114500536): interleukin-1 beta isoform X2 [K04519]
* IL3 (114510347): interleukin-3 [K04736]
* IL3RA (114489875): interleukin-3 receptor subunit alpha [K04737]
* IL6R (114489094): interleukin-6 receptor subunit alpha isoform X1 [K05055]
* CSF3R (114497355): granulocyte colony-stimulating factor receptor isoform X1 [K05061]
* IL5RA (114501812): interleukin-5 receptor subunit alpha [K05067]
* IL2RA (114491940): interleukin-2 receptor subunit alpha [K05068]
* 114512581: interleukin 4 receptor [K05071]
* IL4R (114512758): interleukin-4 receptor subunit alpha isoform X1 [K05071]
* IL7R (114506652): interleukin-7 receptor subunit alpha [K05072]
* 114507683: interleukin 9 receptor [K05073]
* EPOR (114503014): LOW QUALITY PROTEIN: erythropoietin receptor [K05079]
* CSF1R (114509447): macrophage colony-stimulating factor 1 receptor [K05090; EC 2.7.10.1]
* KIT (114491666): mast/stem cell growth factor receptor Kit isoform X1 [K05091; EC 2.7.10.1]
* FLT3 (114489000): receptor-type tyrosine-protein kinase FLT3 [K05092; EC 2.7.10.1]
* IL6 (114508090): interleukin-6 isoform X1 [K05405]
* IL11 (114510716): interleukin-11 [K05417]
* CSF3 (114503848): granulocyte colony-stimulating factor [K05423]
* CSF2 (114510130): granulocyte-macrophage colony-stimulating factor [K05427]
* IL5 (114510343): LOW QUALITY PROTEIN: interleukin-5 [K05428]
* IL4 (114510341): interleukin-4 [K05430]
* IL7 (114501947): LOW QUALITY PROTEIN: interleukin-7 [K05431]
* EPO (114506763): erythropoietin [K05437]
* CSF1 (114489238): macrophage colony-stimulating factor 1 isoform X1 [K05453]
* FLT3LG (114511215): fms-related tyrosine kinase 3 ligand isoform X1 [K05454]
* KITLG (114512953): kit ligand isoform X1 [K05461]
* CD44 (114500632): CD44 antigen isoform X4 [K06256]
* CD36 (114507608): platelet glycoprotein 4 [K06259]
* GP5 (114515313): platelet glycoprotein V [K06260]
* GP1BA (114515179): platelet glycoprotein Ib alpha chain [K06261]
* GP1BB (114509590): platelet glycoprotein Ib beta chain [K06262]
* GP9 (114506912): platelet glycoprotein IX [K06263]
* 114493998: T-cell surface glycoprotein CD1 [K06448]
* 114494782: T-cell surface glycoprotein CD1 [K06448]
* 114494783: T-cell surface glycoprotein CD1 [K06448]
* 114495310: T-cell surface glycoprotein CD1 [K06448]
* 114512076: T-cell surface glycoprotein CD1 [K06448]
* 114512078: T-cell surface glycoprotein CD1 [K06448]
* CD2 (114489147): T-cell surface antigen CD2 [K06449]
* CD3D (114500133): T-cell surface glycoprotein CD3 delta chain [K06450]
* CD3E (114499775): T-cell surface glycoprotein CD3 epsilon chain [K06451]
* CD3G (114499914): T-cell surface glycoprotein CD3 gamma chain [K06452]
* CD4 (114513512): T-cell surface glycoprotein CD4 [K06454]
* CD5 (114499121): T-cell surface glycoprotein CD5 [K06455]
* CD8A (114500596): T-cell surface glycoprotein CD8 alpha chain [K06458]
* CD8B (114498476): T-cell surface glycoprotein CD8 beta chain [K06459]
* CD9 (114513754): CD9 antigen [K06460]
* ITGAM (114498140): integrin alpha-M [K06461]
* CD19 (114491144): B-lymphocyte antigen CD19 [K06465]
* MS4A1 (114499953): B-lymphocyte antigen CD20 [K06466]
* CD22 (114510565): B-cell receptor CD22 isoform X4 [K06467]
* FCER2 (114510101): low affinity immunoglobulin epsilon Fc receptor [K06468]
* 114510600: myeloid cell surface antigen CD33-like [K06473]
* CD34 (114512061): hematopoietic progenitor cell antigen CD34 isoform X1 [K06474]
* CD37 (114511228): leukocyte antigen CD37 isoform X1 [K06475]
* ITGA2B (114503130): integrin alpha-IIb [K06476]
* ITGA1 (114508136): integrin alpha-1 [K06480]
* ITGA2 (114508297): integrin alpha-2 [K06481]
* ITGA3 (114502639): LOW QUALITY PROTEIN: integrin alpha-3 [K06482]
* ITGA4 (114494684): integrin alpha-4 isoform X1 [K06483]
* ITGA5 (114512748): integrin alpha-5 [K06484]
* ITGA6 (114494031): integrin alpha-6 isoform X1 [K06485]
* ITGB3 (114504197): integrin beta-3 [K06493]
* FCGR1A (114489083): high affinity immunoglobulin gamma Fc receptor I [K06498]
* TFRC (114490442): transferrin receptor protein 1 [K06503]
* GYPA (118501926): glycophorin A [K06575]
* 114493969: DLA class II histocompatibility antigen, DR-1 beta chain-like [K06752]
* 114493970: HLA class II histocompatibility antigen, DR alpha chain-like [K06752]
* 114494279: DLA class II histocompatibility antigen, DR-1 beta chain-like isoform X2 [K06752]
* 114494593: HLA class II histocompatibility antigen, DM beta chain isoform X2 [K06752]
* 114494745: SLA class II histocompatibility antigen, DQ haplotype D beta chain-like isoform X1 [K06752]
* 114494922: LOW QUALITY PROTEIN: HLA class II histocompatibility antigen, DO beta chain-like [K06752]
* 114494923: LOW QUALITY PROTEIN: HLA class II histocompatibility antigen, DP beta 1 chain-like [K06752]
* 114495405: HLA class II histocompatibility antigen, DQ alpha 2 chain-like [K06752]
* 114495557: HLA class II histocompatibility antigen, DR alpha chain-like [K06752]
* 114495689: HLA class II histocompatibility antigen, DM alpha chain isoform X1 [K06752]
* THPO (114490884): thrombopoietin isoform X2 [K06854]
* ANPEP (114488677): aminopeptidase N isoform X2 [K11140; EC 3.4.11.2]
